Organism: Rhodoblastus sphagnicola. Proteins placed by automatic annotation (unreviewed entries).

Member: glycerol-3-phosphate dehydrogenase [NAD(P)(+)] (EC 1.1.1.94); glycerol-3-phosphate dehydrogenase (NAD(+)) (EC 1.1.1.8). Genes: gpsA (CCR94_07650, A0A2S6NBJ0)
  sn-glycerol 3-phosphate + NAD(+) = dihydroxyacetone phosphate + NADH + H(+) [RHEA:11092]
  sn-glycerol 3-phosphate + NADP(+) = dihydroxyacetone phosphate + NADPH + H(+) [RHEA:11096]

Pathway: glycerophospholipid metabolism (membrane lipid metabolism) in Rhodoblastus sphagnicola.
